Lipid metabolism > phytosterol biosynthesis > phytosterol glycosylation > UDP-glucose:sterol glucosyltransferase
Eragrostis curvula, MapMan bin assignment (PLAZA 5.0)

Identifier: 5.5.3.1
Parent bin: Lipid metabolism > phytosterol biosynthesis > phytosterol glycosylation

Genes assigned to this bin (4):
EJB05_12899, EJB05_18319, EJB05_47069, EJB05_52940
